D-erythroascorbate biosynthesis in Talaromyces stipitatus ATCC 10500

Class: Cofactor biosynthesis. Proteins placed by automatic annotation (unreviewed entries).

Sub-pathway: dehydro-D-arabinono-1,4-lactone from D-arabinose
Step 2 of 2: D-arabinono-1,4-lactone oxidase (EC 1.1.3.37). Genes: TSTA_094730 (B8M2X2)
  D-arabinono-1,4-lactone + O2 = dehydro-D-arabinono-1,4-lactone + H2O2 + H(+) [RHEA:23756]
